Cysteine biosynthesis in Neomicrococcus aestuarii B18

Genome GCF_001887245.1 (Actinomycetota); 2 of 8 orthologous groups present.

- CysE, Serine acetyltransferase (COG1045; EC 2.3.1.30): BHE16_RS01900 (WP_071893455.1, 194 aa), BHE16_RS08510 (WP_071895305.1, 190 aa)
- CysK, Cysteine synthase (COG0031; EC 2.5.1.47): BHE16_RS01905 (WP_071893456.1, 311 aa), BHE16_RS11240 (WP_071894919.1, 462 aa)
Not found in this genome: CysN (COG2895), MET3 (COG2046), CysC (COG0529), CysH (COG0175), CysJ (COG0369), CysI (COG0155)
